A KEGG organism pathway
Organism: Tessaracoccus flavus (Prokaryotes > Bacteria > Actinomycetota > Tessaracoccus)
Genes are placed on KEGG's reference pathway by orthology. The organism may not use every step.

[Reactions]
L-Alanine <=> D-Alanine (R00401, EC 5.1.1.1). Catalysed by alanine racemase: RPIT_00370.
D-Alanine => D-Alanyl-D-alanine. ATP + 2 D-Alanine <=> ADP + Orthophosphate + D-Alanyl-D-alanine (R01150, EC 6.3.2.4). Catalysed by D-alanine-D-alanine ligase: RPIT_13550, RPIT_07130.
D-Glutamine => D-Glutamate. D-Glutamine + H2O <=> D-Glutamate + Ammonia (R01579, EC 3.5.1.2). Catalysed by glutaminase: RPIT_08880; phosphoribosylformylglycinamidine synthase subunit PurQ / glutaminase: RPIT_01995.
D-Glutamate => UDP-N-acetylmuramoyl-L-alanyl-D-glutamate. ATP + UDP-N-acetylmuramoyl-L-alanine + D-Glutamate <=> ADP + Orthophosphate + UDP-N-acetylmuramoyl-L-alanyl-D-glutamate (R02783, EC 6.3.2.9). Catalysed by UDP-N-acetylmuramoylalanine--D-glutamate ligase: RPIT_04020.
L-Glutamate <=> D-Glutamate (R00260, EC 5.1.1.3). Catalysed by glutamate racemase: RPIT_09505.
LL-2,6-Diaminoheptanedioate <=> meso-2,6-Diaminoheptanedioate (R02735, EC 5.1.1.7). Catalysed by diaminopimelate epimerase: RPIT_07050.
meso-2,6-Diaminoheptanedioate => L-Lysine. meso-2,6-Diaminoheptanedioate <=> L-Lysine + CO2 (R00451, EC 4.1.1.20). Catalysed by diaminopimelate decarboxylase: RPIT_03125, RPIT_06750.

Name of this pathway: D-Amino acid metabolism - Tessaracoccus flavus
KEGG pathway tfl00470
Class: Metabolism > Metabolism of other amino acids
